Organism: Lolium perenne
Source: MapMan bin assignment (PLAZA 5.0)

Component STN1 (1):
V3.Lp_chr4_0G18620

Component TEN1 (1):
V3.Lp_chr2_0G11768

Component CTC1 (1):
V3.Lp_chr5_0G12070

MapMan bin: Cell cycle organisation > DNA replication > telomere replication > telomere integrity maintenance complex
Identifier: 13.2.5.2
Parent bin: Cell cycle organisation > DNA replication > telomere replication
Child terms with annotated genes: Cell cycle organisation > DNA replication > telomere replication > telomere integrity maintenance complex > component STN1 (1); Cell cycle organisation > DNA replication > telomere replication > telomere integrity maintenance complex > component TEN1 (1); Cell cycle organisation > DNA replication > telomere replication > telomere integrity maintenance complex > component CTC1 (1)
